Pathway: Other glycan degradation - Yamadazyma tenuis
KEGG pathway cten00511
Organism: Yamadazyma tenuis (Eukaryotes > Fungi > Ascomycetes > Pichiomycetes)
Genes are placed on KEGG's reference pathway by orthology. The organism may not use every step.
Class: Metabolism > Glycan biosynthesis and metabolism

Genes:
- AMS1 (18246017): Glycoside hydrolase, 38 vacuolar alpha mannosidase [K01191; EC 3.2.1.24]
- PSN45_004677 (18248926): glycosyl hydrolase [K01192; EC 3.2.1.25]
- PSN45_002340 (18249563): glycosyl hydrolase family 2 protein [K01192; EC 3.2.1.25]
- HEX1 (18248966): woronin body major protein [K12373; EC 3.2.1.52]
